Organism: Swingsia samuiensis. Proteins placed by automatic annotation (unreviewed entries).

Sub-pathway: S-methyl-5-thio-alpha-D-ribose 1-phosphate from S-methyl-5'-thioadenosine (phosphorylase route)
Step 1 of 1: S-methyl-5'-thioadenosine phosphorylase (EC 2.4.2.28). Genes: mtnP (E3D00_08430, A0A4Y6UJ04)
  S-methyl-5'-thioadenosine + phosphate = 5-(methylsulfanyl)-alpha-D-ribose 1-phosphate + adenine [RHEA:11852]

Sub-pathway: L-methionine from S-methyl-5-thio-alpha-D-ribose 1-phosphate
Step 1 of 6: S-methyl-5-thioribose-1-phosphate isomerase (EC 5.3.1.23). Genes: mtnA (E3D00_02655, A0A4Y6UGB8)
  5-(methylsulfanyl)-alpha-D-ribose 1-phosphate = 5-(methylsulfanyl)-D-ribulose 1-phosphate [RHEA:19989]
  5-deoxy-alpha-D-ribose 1-phosphate = 5-deoxy-D-ribulose 1-phosphate [RHEA:61296]
Step 2 of 6: methylthioribulose 1-phosphate dehydratase (EC 4.2.1.109). Genes: mtnB (E3D00_03635, A0A4Y6UJE2)
  5-(methylsulfanyl)-D-ribulose 1-phosphate = 5-methylsulfanyl-2,3-dioxopentyl phosphate + H2O [RHEA:15549]
Step 3 of 6: acireductone synthase (EC 3.1.3.77). Genes: mtnC (E3D00_03625, A0A4Y6UJV4)
  5-methylsulfanyl-2,3-dioxopentyl phosphate + H2O = 1,2-dihydroxy-5-(methylsulfanyl)pent-1-en-3-one + phosphate [RHEA:21700]
Step 5 of 6: acireductone dioxygenase (Fe(2+)-requiring) (EC 1.13.11.54); acireductone dioxygenase (Ni(2+)-requiring) (EC 1.13.11.53). Genes: mtnD (E3D00_03630, A0A4Y6UK59)
  1,2-dihydroxy-5-(methylsulfanyl)pent-1-en-3-one + O2 = 4-methylsulfanyl-2-oxobutanoate + formate + 2 H(+) [RHEA:24504]
  1,2-dihydroxy-5-(methylsulfanyl)pent-1-en-3-one + O2 = 3-(methylsulfanyl)propanoate + CO + formate + 2 H(+) [RHEA:14161]

Pathway: L-methionine biosynthesis via salvage pathway (amino-acid biosynthesis) in Swingsia samuiensis.
